Nlkl1
Organism: Rattus norvegicus (translated from human by orthology)
Modification: phosphorylation

Substrates and sites (the sources may list a subunit or partner of the modifying enzyme):
Bcl2: Ser70 [HPRD, PhosphoSite, phosphoELM]; Ser84 [HPRD, PhosphoSite, phosphoELM]
Cebpb: Thr189 [HPRD, PhosphoSite, phosphoELM]
Cebpe: Thr74 [PhosphoSite, phosphoELM]
Esr1: Ser123 [HPRD, PhosphoSite, phosphoELM]
Fos: Ser374 [HPRD, PhosphoSite, phosphoELM]
Foxo1: Ser323 [HPRD, PhosphoSite, SIGNOR, Sparser, phosphoELM; PMID 33976536, 20061393]
Grk2: Ser670 [HPRD, PhosphoSite, phosphoELM]
Hsf1: Ser307 [HPRD, PhosphoSite, phosphoELM]
Mapk6: Ser189 [HPRD, PhosphoSite, phosphoELM]
Mapkapk2: Thr208 [HPRD, PhosphoSite, phosphoELM]; Thr320 [HPRD, PhosphoSite, phosphoELM]
NP+001127971: Ser863 [PhosphoSite, REACH, RLIMS-P, SIGNOR, Sparser; PMID 26588989, 32854217]
Nr3c1: Ser246 [HPRD, PhosphoSite, phosphoELM]
Pla2g4a: Ser505 [HPRD, PhosphoSite, phosphoELM]
Ppara: Ser12 [HPRD, PhosphoSite, phosphoELM]; Ser21 [HPRD, PhosphoSite, phosphoELM]
Q6LED0: Ser29 [HPRD, phosphoELM]
Rcan1: Ser112 [HPRD, PhosphoSite, phosphoELM]
Smad2: Ser250 [PhosphoSite]
Smad3: Ser208 [PhosphoSite, Sparser; PMID 33676893]
Smad4: Thr9 [PhosphoSite]; Ser138 [PhosphoSite, RLIMS-P; PMID 19690946]
Snta1: Ser187 [HPRD, PhosphoSite, phosphoELM]
Stat3: Ser727 [SIGNOR; PMID 17563747]
Stmn1: Ser25 [HPRD, PhosphoSite, phosphoELM]; Ser38 [HPRD, PhosphoSite, phosphoELM]
Stmn2: Ser62 [HPRD, PhosphoSite, phosphoELM]; Ser73 [HPRD, PhosphoSite, phosphoELM]